Virion - Rotavirus - Fulmarus glacialis (Northern fulmar)
KEGG pathway fga03271
Organism: Fulmarus glacialis (Northern fulmar) (Eukaryotes > Animals > Birds > other Neoaves)
The steps and any description are KEGG's general ones. This genome's genes are matched to them by orthology.
Class: Genetic Information Processing > Information processing in viruses

Genes:
  ITGA2 (104082020): integrin alpha-2 [K06481]
  ITGB1 (104076741): integrin beta-1 [K05719]
